Tricarboxylic acid cycle in Rhizobium johnstonii 3841

Class: Carbohydrate metabolism. Proteins placed by automatic annotation (unreviewed entries).

Sub-pathway: isocitrate from oxaloacetate
Step 1 of 2: citrate synthase (unknown stereospecificity) (EC 2.3.3.16); citrate (Si)-synthase (EC 2.3.3.1). Genes: citZ (RL2509, Q1MGC6), ccsA (RL2234, Q1MH41)
  oxaloacetate + acetyl-CoA + H2O = citrate + CoA + H(+) [RHEA:16845]
Step 2 of 2: aconitate hydratase (EC 4.2.1.3); 2-methylisocitrate dehydratase (EC 4.2.1.99). Genes: acnA (RL4536, Q1MAL8)
  citrate = D-threo-isocitrate [RHEA:10336]
  (2S,3R)-3-hydroxybutane-1,2,3-tricarboxylate = 2-methyl-cis-aconitate + H2O [RHEA:17941]

Sub-pathway: succinate from succinyl-CoA (ligase route)
Step 1 of 1: succinate--CoA ligase (ADP-forming) (EC 6.2.1.5); succinate--CoA ligase (GDP-forming) (EC 6.2.1.4). Genes: sucD (RL4436, Q1MAW3)
  succinate + ATP + CoA = succinyl-CoA + ADP + phosphate [RHEA:17661]
  GTP + succinate + CoA = succinyl-CoA + GDP + phosphate [RHEA:22120]

Sub-pathway: fumarate from succinate (eukaryal route)
Step 1 of 1: succinate dehydrogenase (EC 1.3.5.1). Genes: sdhA (RL4444, Q1MAV5), sdhB (RL4443, Q1MAV6)
  a quinone + succinate = fumarate + a quinol [RHEA:40523]

Sub-pathway: (S)-malate from fumarate
Step 1 of 1: fumarate hydratase (EC 4.2.1.2). Genes: fumC (RL2701, Q1MFT3)
  (S)-malate = fumarate + H2O [RHEA:12460]

Not placed at a step:
Other members. Genes: sdhD (RL4445, Q1MAV4), gltA2 (RL2508, Q1MGC7)
